Sec pathway in Lentilitoribacter Alg239-R112

Genome GCF_900537175.1 (Alphaproteobacteria); 7 of 9 orthologous groups present.

- SecA, Preprotein translocase subunit SecA (COG0653): G3W54_RS18585 (WP_162654784.1, 910 aa)
- SecB, Preprotein translocase subunit SecB (COG1952): G3W54_RS17550 (WP_162654601.1, 167 aa)
- SecE, Preprotein translocase subunit SecE (COG0690): G3W54_RS06255 (WP_162652244.1, 66 aa)
- SecY, Preprotein translocase subunit SecY (COG0201): G3W54_RS14620 (WP_162654014.1, 446 aa)
- Srp, Signal recognition particle GTPase Srp/Ffh (COG0541): G3W54_RS12010 (WP_162653268.1, 515 aa)
- FtsY, Signal recognition particle GTPase FtsY (COG0552): G3W54_RS12040 (WP_162653274.1, 607 aa)
- YidC, Membrane protein insertase Oxa1/YidC/SpoIIIJ (COG0706): G3W54_RS17105 (WP_162654531.1, 613 aa)
Not found in this genome: SecG (COG1314), Oxa1 (COG1422)
